Fatty Acid Metabolism in Terribacillus aidingensis MP602
Subsystem of EMBL GEMs Terribacillus aidingensis MP602, a genome-scale metabolic model of Terribacillus aidingensis MP602. It holds 4 reactions.
The model file names no subsystems; reactions are grouped by the subsystem or pathway that their identifiers have in BiGG, VMH, KEGG or MetaCyc, so a group may be only a fragment of its pathway.

- ATP + 8 CoA + 6 FAD + 7 H2O + Hexadecenoate (n-C16:1) + 7 NAD+ => 8 Acetyl-CoA + AMP + 6 FADH2 + 7 H+ + 7 NADH + Diphosphate in the cytosol. FAO11, no gene assigned.
- Acetyl-CoA + 8 H+ + 3 Malonyl-CoA + 6 NADPH => 3 CO2 + 4 CoA + 2 H2O + 6 NADP+ + Octanoate (n-C8:0) in the cytosol. Fatty acid synthase  n C80   lumped reaction (EC 2.3.1.85), no gene assigned.
- ATP + 8 CoA + 7 FAD + 7 H2O + Hexadecanoate (n-C16:0) + 7 NAD+ => 8 Acetyl-CoA + AMP + 7 FADH2 + 7 H+ + 7 NADH + Diphosphate in the cytosol. Fatty acid oxidation (n-C16:0), no gene assigned.
- ATP + 9 CoA + 8 FAD + 8 H2O + 8 NAD+ + Octadecanoate (n-C18:0) => 9 Acetyl-CoA + AMP + 8 FADH2 + 8 H+ + 8 NADH + Diphosphate in the cytosol. Fatty acid oxidation (octadecanoate), no gene assigned.